aerobic respiration I (cytochrome c)

Organism: Calotropis gigantea
Source: CgiganteaCyc enzyme list, placed on PMN pathways by enzyme name (computationally predicted pathway/genome database)

Reaction steps:
1. 5 H+ [in] + NADH [in] + a ubiquinone <=> 4 H+ [out] + NAD+ [in] + a ubiquinol (EC 7.1.1.2; NADH-DEHYDROG-A-RXN; location: inner membrane (sensu Gram-negative Bacteria))
   enzyme: NADH:ubiquinone oxidoreductase (H+-transporting), encoded by CAL_G003397, CAL_G015544, CAL_G018847, CAL_G017454, CAL_G013849, CAL_G008985, CAL_G018758, CAL_G003208, CAL_G006620, CAL_G007804, CAL_G009222, CAL_G007493, CAL_G011315, CAL_G004131, CAL_G000566, CAL_G006719, CAL_G004398, CAL_G013392, CAL_G016641, CAL_G008114, CAL_G009397, CAL_G010976, CAL_G004107, CAL_G009723, CAL_G018931, CAL_G005145
   enzyme: NADH:ubiquinone oxidoreductase, encoded by CAL_G016748, CAL_G015752, CAL_G012212, CAL_G004260, CAL_G016037, CAL_G010997, CAL_G016035, CAL_G008981
2. a ubiquinol + 2 oxidized c-type cytochrome [out] => 2 H+ [out] + a ubiquinone + 2 reduced c-type cytochrome [out] (EC 7.1.1.8; 1.10.2.2-RXN)
   enzyme: ubiquinol-cytochrome C oxidoreductase, encoded by CAL_G013469, CAL_G002175
3. dioxygen [in] + 8 H+ [in] + 4 reduced c-type cytochrome [out] => 4 H+ [out] + 2 H2O [in] + 4 oxidized c-type cytochrome [out] (EC 7.1.1.9; CYTOCHROME-C-OXIDASE-RXN)
   enzyme: cytochrome c oxidase, encoded by CAL_G009162, CAL_G010912, CAL_G016187, CAL_G000451, CAL_G006727, CAL_G010342, CAL_G006462, CAL_G009034, CAL_G007312, CAL_G002689, CAL_G002499, CAL_G003919, CAL_G004813, CAL_G004378, CAL_G017270, CAL_G008405, CAL_G001499, CAL_G007882, CAL_G007100, CAL_G000227, CAL_G018148, CAL_G010939, CAL_G005250, CAL_G005774, CAL_G007884, CAL_G002157, CAL_G005788, CAL_G006019, CAL_G016202, CAL_G002601, CAL_G003542, CAL_G006328, CAL_G017176, CAL_G007831, CAL_G002185, CAL_G009803, CAL_G012763, CAL_G015777, CAL_G009926, CAL_G007951, CAL_G016625, CAL_G008448, CAL_G008945, CAL_G009856, CAL_G019053, CAL_G000909, CAL_G008642, CAL_G012379, CAL_G006823, CAL_G016531, CAL_G014173, CAL_G000946, CAL_G008199, CAL_G008068, CAL_G001021, CAL_G011018, CAL_G018408, CAL_G016609, CAL_G010197, CAL_G017150, CAL_G005470, CAL_G006015, CAL_G012677, CAL_G003683, CAL_G004799, CAL_G012032, CAL_G012610, CAL_G015546, CAL_G018297, CAL_G004012, CAL_G003686, CAL_G009927, CAL_G013143, CAL_G013264, CAL_G012617, CAL_G015020, CAL_G002432, CAL_G002496, CAL_G007165, CAL_G003257, CAL_G007368, CAL_G008119, CAL_G015191, CAL_G015256, CAL_G009925, CAL_G017269, CAL_G000942, CAL_G011773, CAL_G010552, CAL_G012899, CAL_G003055, CAL_G009686, CAL_G009114, CAL_G002070, CAL_G004514, CAL_G000674, CAL_G012416, CAL_G008631, CAL_G008509, CAL_G005792, CAL_G014179, CAL_G011050, CAL_G000544, CAL_G003871, CAL_G004616, CAL_G012892, CAL_G001430, CAL_G003303, CAL_G004618, CAL_G010445, CAL_G009048, CAL_G009483, CAL_G016981, CAL_G015393, CAL_G004090, CAL_G011410, CAL_G000777, CAL_G016012, CAL_G000443, CAL_G003944, CAL_G005243, CAL_G011219, CAL_G018138, CAL_G016634, CAL_G014678, CAL_G018425, CAL_G006580, CAL_G006288, CAL_G014118, CAL_G000568, CAL_G018135, CAL_G010982, CAL_G013545, CAL_G014843, CAL_G004011, CAL_G015057, CAL_G011774, CAL_G007095, CAL_G006836, CAL_G014612, CAL_G011695, CAL_G009752, CAL_G014569, CAL_G005260, CAL_G012893, CAL_G010292, CAL_G013692, CAL_G013780, CAL_G000045, CAL_G000669, CAL_G003918, CAL_G007441, CAL_G004614, CAL_G009453, CAL_G016372, CAL_G006050, CAL_G009895, CAL_G007031, CAL_G010887, CAL_G001462, CAL_G005228, CAL_G015749, CAL_G000891, CAL_G018424, CAL_G015474, CAL_G018747, CAL_G006608, CAL_G006365, CAL_G009681, CAL_G011820, CAL_G012746, CAL_G007535, CAL_G003561, CAL_G010704, CAL_G016064, CAL_G016823, CAL_G005075, CAL_G008687, CAL_G002735, CAL_G003378, CAL_G008678, CAL_G013831, CAL_G017354, CAL_G002160, CAL_G001561, CAL_G016796, CAL_G000185, CAL_G008069, CAL_G011139, CAL_G000251, CAL_G009057, CAL_G001621, CAL_G018587, CAL_G007541, CAL_G013369, CAL_G011409, CAL_G014059, CAL_G004186, CAL_G008426, CAL_G016030, CAL_G011627, CAL_G012766, CAL_G007109, CAL_G018459, CAL_G018873, CAL_G004333, CAL_G002771
4. a ubiquinone + succinate [in] => a ubiquinol + fumarate [in] (EC 1.3.5.1; SUCCINATE-DEHYDROGENASE-UBIQUINONE-RXN; location: inner membrane (sensu Gram-negative Bacteria))
   enzyme: succinate:quinone oxidoreductase, encoded by CAL_G007333, CAL_G012135

Genes (245): CAL_G003397, CAL_G015544, CAL_G018847, CAL_G017454, CAL_G013849, CAL_G008985, CAL_G018758, CAL_G003208, CAL_G016748, CAL_G015752, CAL_G006620, CAL_G007804, CAL_G012212, CAL_G004260, CAL_G009222, CAL_G016037, CAL_G007493, CAL_G011315, CAL_G004131, CAL_G000566, CAL_G006719, CAL_G010997, CAL_G004398, CAL_G013392, CAL_G016035, CAL_G016641, CAL_G008114, CAL_G009397, CAL_G010976, CAL_G004107, CAL_G009723, CAL_G018931, CAL_G008981, CAL_G005145, CAL_G013469, CAL_G002175, CAL_G009162, CAL_G010912, CAL_G016187, CAL_G000451, CAL_G006727, CAL_G010342, CAL_G006462, CAL_G009034, CAL_G007312, CAL_G002689, CAL_G002499, CAL_G003919, CAL_G004813, CAL_G004378, CAL_G017270, CAL_G008405, CAL_G001499, CAL_G007882, CAL_G007100, CAL_G000227, CAL_G018148, CAL_G010939, CAL_G005250, CAL_G005774, CAL_G007884, CAL_G002157, CAL_G005788, CAL_G006019, CAL_G016202, CAL_G002601, CAL_G003542, CAL_G006328, CAL_G017176, CAL_G007831, CAL_G002185, CAL_G009803, CAL_G012763, CAL_G015777, CAL_G009926, CAL_G007951, CAL_G016625, CAL_G008448, CAL_G008945, CAL_G009856, CAL_G019053, CAL_G000909, CAL_G008642, CAL_G012379, CAL_G006823, CAL_G016531, CAL_G014173, CAL_G000946, CAL_G008199, CAL_G008068, CAL_G001021, CAL_G011018, CAL_G018408, CAL_G016609, CAL_G010197, CAL_G017150, CAL_G005470, CAL_G006015, CAL_G012677, CAL_G003683, CAL_G004799, CAL_G012032, CAL_G012610, CAL_G015546, CAL_G018297, CAL_G004012, CAL_G003686, CAL_G009927, CAL_G013143, CAL_G013264, CAL_G012617, CAL_G015020, CAL_G002432, CAL_G002496, CAL_G007165, CAL_G003257, CAL_G007368, CAL_G008119, CAL_G015191, CAL_G015256, CAL_G009925, CAL_G017269, CAL_G000942, CAL_G011773, CAL_G010552, CAL_G012899, CAL_G003055, CAL_G009686, CAL_G009114, CAL_G002070, CAL_G004514, CAL_G000674, CAL_G012416, CAL_G008631, CAL_G008509, CAL_G005792, CAL_G014179, CAL_G011050, CAL_G000544, CAL_G003871, CAL_G004616, CAL_G012892, CAL_G001430, CAL_G003303, CAL_G004618, CAL_G010445, CAL_G009048, CAL_G009483, CAL_G016981, CAL_G015393, CAL_G004090, CAL_G011410, CAL_G000777, CAL_G016012, CAL_G000443, CAL_G003944, CAL_G005243, CAL_G011219, CAL_G018138, CAL_G016634, CAL_G014678, CAL_G018425, CAL_G006580, CAL_G006288, CAL_G014118, CAL_G000568, CAL_G018135, CAL_G010982, CAL_G013545, CAL_G014843, CAL_G004011, CAL_G015057, CAL_G011774, CAL_G007095, CAL_G006836, CAL_G014612, CAL_G011695, CAL_G009752, CAL_G014569, CAL_G005260, CAL_G012893, CAL_G010292, CAL_G013692, CAL_G013780, CAL_G000045, CAL_G000669, CAL_G003918, CAL_G007441, CAL_G004614, CAL_G009453, CAL_G016372, CAL_G006050, CAL_G009895, CAL_G007031, CAL_G010887, CAL_G001462, CAL_G005228, CAL_G015749, CAL_G000891, CAL_G018424, CAL_G015474, CAL_G018747, CAL_G006608, CAL_G006365, CAL_G009681, CAL_G011820, CAL_G012746, CAL_G007535, CAL_G003561, CAL_G010704, CAL_G016064, CAL_G016823, CAL_G005075, CAL_G008687, CAL_G002735, CAL_G003378, CAL_G008678, CAL_G013831, CAL_G017354, CAL_G002160, CAL_G001561, CAL_G016796, CAL_G000185, CAL_G008069, CAL_G011139, CAL_G000251, CAL_G009057, CAL_G001621, CAL_G018587, CAL_G007541, CAL_G013369, CAL_G011409, CAL_G014059, CAL_G004186, CAL_G008426, CAL_G016030, CAL_G011627, CAL_G012766, CAL_G007109, CAL_G018459, CAL_G018873, CAL_G004333, CAL_G002771, CAL_G007333, CAL_G012135

Identifier: PWY-3781
Pathway class: Aerobic Respiration; Electron Transfer Chains
Evidence in the reference record: computational

Summary (from the reference record of this pathway):
NADH and FADH2 are formed in the glycolytic and TCA cycles. Each of these energy-rich molecules has a pair of electrons with high transfer potential. The free energy liberated during transfer of those electrons can be used for synthesizing ATP. This electron transfer is performed by a series of four large electron carriers complexes also known as complex I-IV (electron transport chain or respiratory chain), present in the inner mitochondrial membrane. These complexes facilitate the passage of electrons from lower to higher redox potentials. Of those complexes, complex I and II are involved in the oxidation of NADH and FADH2. The flow of electrons resulting from this oxidation causes protons to be pumped from the matrix side to the intermembrane space. This flow generates a proton-motive force composed of a pH gradient and a membrane potential. Those protons flow back into the matrix through various routes. Particularly, protons flow back through the ATP-synthesizing complex embedded in the mitochondrial membrane leading to the synthesis of ATP. Aerobic respiration combines the transport of electrons resulting from the oxidation of NADH and FADH2, paralleled with the creation of a proton gradient and accompanying membrane potential, leading to the synthesis of ATP.
